Do018092.1 targets (part 2 of 2)
Dichanthelium oligosanthes, PlantRegMap

Method: promoter scan with the factor's binding motif, no further support

Genes with the motif in their promoter, continued:
Do006455.1, Do002715.1, Do002621.1, Do009392.1, Do014691.1, Do011068.1, Do008432.1, Do027832.1, Do016692.1, Do022762.1, Do010352.1, Do018239.1, Do017673.1, Do003948.1, Do010734.1, Do013030.1, Do011333.1, Do016590.1, Do017178.1, Do017039.1, Do016786.1, Do002935.1, Do005789.1, Do008578.1, Do019372.1,
Do021783.1, Do020371.1, Do028829.1, Do013443.1, Do002664.1, Do014354.1, Do009287.1, Do011181.1, Do007547.1, Do024096.1, Do017585.1, Do002260.1, Do006818.1, Do005812.1, Do026459.1, Do003536.1, Do003846.1, Do013764.1, Do015660.1, Do028379.1, Do007733.1, Do008901.1, Do024832.1, Do013011.1, Do017358.1,
Do004446.1, Do009879.1, Do017434.1, Do021784.1, Do029681.1, Do010093.1, Do025501.1, Do001997.1, Do014942.1, Do008811.1, Do010875.1, Do024514.1, Do008694.1, Do024097.1, Do002226.1, Do026580.1, Do006329.1, Do005896.1, Do009108.1, Do020306.1, Do027762.1, Do000290.1, Do010325.1, Do017598.1, Do012869.1,
Do010379.1, Do014100.1, Do016402.1, Do014212.1, Do025828.1, Do010191.1, Do008319.1, Do006031.1, Do019514.1, Do009470.1, Do011098.1, Do014672.1, Do008042.1, Do002261.1, Do020377.1, Do021534.1, Do025748.1, Do010704.1, Do015608.1, Do012341.1, Do023449.1, Do025656.1, Do009704.1, Do002653.1, Do029282.1,
Do018431.1, Do013635.1, Do018327.1, Do025413.1, Do010801.1, Do006736.1, Do000851.1, Do006532.1, Do001978.1, Do023311.1, Do005669.1, Do010410.1, Do024815.1, Do010292.1, Do024923.1, Do022269.1, Do006929.1, Do029087.1, Do011586.1, Do009943.1, Do020506.1, Do025447.1, Do013368.1, Do004530.1, Do024433.1,
Do024959.1, Do007361.1, Do018057.1, Do004351.1, Do021528.1, Do011056.1, Do002819.1, Do011633.1, Do024909.1, Do015230.1, Do017852.1, Do020847.1, Do012312.1, Do004068.1, Do024981.1, Do010996.1, Do027057.1, Do000533.1, Do008346.1, Do010667.1, Do018650.1, Do016059.1, Do017222.1, Do018523.1, Do005971.1,
Do027911.1, Do028827.1, Do021361.1, Do010936.1, Do029548.1, Do000450.1, Do007714.1, Do001561.1, Do018421.1, Do007160.1, Do019278.1, Do019584.1, Do014701.1, Do016218.1, Do005313.1, Do011896.1, Do005122.1, Do022058.1, Do017244.1, Do008445.1, Do012226.1, Do008381.1, Do008360.1, Do011345.1, Do025768.1,
Do002436.1, Do007186.1, Do027163.1, Do023646.1, Do016510.1, Do010039.1, Do013949.1, Do008873.1, Do008980.1, Do012182.1, Do003945.1, Do011615.1, Do016370.1, Do010847.1, Do016974.1, Do001908.1, Do025871.1, Do009798.1, Do000596.1, Do025467.1, Do000914.1, Do016294.1, Do017468.1, Do006584.1, Do011255.1,
Do019736.1, Do016498.1, Do027578.1, Do019493.1, Do017003.1, Do014695.1, Do025444.1, Do007133.1, Do012215.1, Do005784.1, Do018755.1, Do021630.1, Do017034.1, Do012807.1, Do013352.1, Do016015.1, Do013521.1, Do002806.1, Do023319.1, Do023176.1, Do019615.1, Do024748.1, Do016176.1, Do021179.1, Do021801.1,
Do025237.1, Do015952.1, Do006085.1, Do024227.1, Do028864.1, Do023905.1, Do011389.1, Do002994.1, Do008310.1, Do020839.1, Do021579.1, Do015553.1, Do001963.1, Do029179.1, Do028828.1, Do017604.1, Do016955.1, Do007076.1, Do020433.1, Do005852.1, Do029982.1, Do028281.1, Do001436.1, Do020007.1, Do009456.1,
Do017233.1, Do012320.1, Do022421.1, Do017081.1, Do002610.1, Do004802.1, Do002039.1, Do026694.1, Do013915.1, Do012450.1, Do013837.1, Do001755.1, Do024656.1, Do017055.1, Do011286.1, Do024975.1, Do016318.1, Do010320.1, Do002714.1, Do018987.1, Do015868.1, Do017229.1, Do027043.1, Do013162.1, Do003679.1,
Do015977.1, Do028887.1, Do014000.1, Do003887.1, Do016909.1, Do014596.1, Do002252.1, Do010420.1, Do022957.1, Do006364.1, Do004344.1, Do009586.1, Do026752.1, Do028097.1, Do022508.1, Do018399.1, Do003517.1, Do014667.1, Do015757.1, Do022140.1, Do020254.1, Do026508.1, Do012413.1, Do022737.1, Do010357.1,
Do015515.1, Do002524.1, Do017864.1, Do009844.1, Do015970.1, Do014874.1, Do027142.1, Do003240.1, Do018474.1, Do015824.1, Do006431.1, Do019914.1, Do013987.1, Do004495.1, Do001318.1, Do021493.1, Do028624.1, Do000129.1, Do012801.1, Do011756.1, Do020455.1, Do027949.1, Do006114.1, Do012309.1, Do005568.1,
Do021616.1, Do020564.1, Do026250.1, Do018979.1, Do003216.1, Do000722.1, Do011091.1, Do014440.1, Do013777.1, Do021494.1, Do019015.1, Do026443.1, Do007179.1, Do013003.1, Do003187.1, Do018012.1, Do000723.1, Do004494.1, Do016243.1, Do023226.1, Do012863.1, Do006869.1, Do023059.1, Do016150.1, Do023930.1,
Do003265.1, Do018369.1, Do030009.1, Do018447.1, Do029988.1, Do021919.1, Do022661.1, Do025553.1, Do012262.1, Do028659.1, Do022732.1, Do002484.1, Do014612.1, Do022280.1, Do022148.1, Do009253.1, Do011015.1, Do017898.1, Do015296.1, Do000601.1, Do029628.1, Do006982.1, Do025282.1, Do007025.1, Do001954.1,
Do003631.1, Do020295.1, Do010982.1, Do005823.1, Do026193.1, Do023119.1, Do028443.1, Do029769.1, Do019509.1, Do017537.1, Do029923.1, Do029742.1, Do017508.1, Do015153.1, Do023012.1, Do029385.1, Do021172.1, Do002070.1, Do009181.1, Do020037.1, Do028231.1, Do011792.1, Do011531.1, Do021385.1, Do000918.1,
Do007889.1, Do026129.1, Do015656.1, Do004080.1, Do005330.1, Do025598.1, Do007860.1, Do024440.1, Do007355.1, Do022025.1, Do026561.1, Do000613.1, Do019664.1, Do018416.1, Do018493.1, Do021517.1, Do021204.1, Do003407.1, Do013597.1, Do023677.1, Do017786.1, Do024947.1, Do009715.1, Do007017.1, Do022074.1,
Do029315.1, Do028621.1, Do025200.1, Do016047.1, Do022396.1, Do006449.1, Do011237.1, Do020819.1, Do009029.1, Do014481.1, Do029561.1, Do016203.1, Do024482.1, Do022510.1, Do022174.1, Do008465.1, Do012502.1, Do028137.1, Do006023.1, Do025716.1, Do002984.1, Do021979.1, Do023109.1, Do024365.1, Do009493.1,
Do019585.1, Do000934.1, Do009299.1, Do006617.1, Do002040.1, Do008008.1, Do016658.1, Do016336.1, Do028124.1, Do002886.1, Do006515.1, Do028179.1, Do026034.1, Do019117.1, Do003798.1, Do010939.1, Do012948.1, Do027954.1, Do025174.1, Do024286.1, Do022466.1, Do019921.1, Do013255.1, Do011897.1, Do010315.1,
Do012764.1, Do010913.1, Do014315.1, Do011912.1, Do019740.1, Do019901.1, Do018747.1, Do016288.1, Do015875.1, Do026892.1, Do021708.1, Do011773.1, Do018508.1, Do023901.1, Do014409.1, Do023282.1, Do002953.1, Do025585.1, Do028717.1, Do021144.1, Do020415.1, Do014684.1, Do027071.1, Do015033.1, Do011605.1,
Do008614.1, Do007170.1, Do008546.1, Do009872.1, Do026329.1, Do022575.1, Do015968.1, Do029362.1, Do004988.1, Do025557.1, Do003266.1, Do010869.1, Do022914.1, Do017736.1, Do001710.1, Do014387.1, Do017544.1, Do009492.1, Do017280.1, Do015288.1, Do026198.1, Do001171.1, Do025506.1, Do004818.1, Do012998.1,
Do019911.1, Do015853.1, Do028984.1, Do009881.1, Do009676.1, Do009434.1, Do008808.1, Do025326.1, Do012576.1, Do004836.1, Do010872.1, Do010135.1, Do022972.1, Do028619.1, Do004743.1, Do020732.1, Do023739.1, Do002441.1, Do011480.1, Do024479.1, Do013669.1, Do021577.1, Do003831.1, Do013508.1, Do004353.1,
Do013034.1, Do019258.1, Do025471.1, Do016927.1, Do005017.1, Do024716.1, Do017359.1, Do008606.1, Do013902.1, Do013861.1, Do000031.1, Do009478.1, Do011445.1, Do009182.1, Do002309.1, Do007340.1, Do017676.1, Do028653.1, Do011487.1, Do015348.1, Do020082.1, Do001354.1, Do023462.1, Do019816.1, Do023621.1,
Do013593.1, Do024241.1, Do026259.1, Do009340.1, Do015913.1, Do011004.1, Do016349.1, Do009604.1, Do017495.1, Do010755.1, Do006123.1, Do028706.1, Do021447.1, Do009666.1, Do025554.1, Do007236.1, Do023464.1, Do019339.1, Do016989.1, Do004397.1, Do023139.1, Do022000.1, Do012597.1, Do013816.1, Do001990.1,
Do010302.1, Do021071.1, Do017282.1, Do019652.1, Do024672.1, Do019017.1, Do004702.1, Do002083.1, Do009900.1, Do022411.1, Do026035.1, Do004230.1, Do026742.1, Do021175.1, Do016481.1, Do026558.1, Do026685.1, Do000106.1, Do019086.1, Do020286.1, Do026263.1, Do019575.1, Do028760.1, Do000223.1, Do004032.1,
Do015465.1, Do013430.1, Do011494.1, Do016250.1, Do012141.1, Do002781.1, Do023484.1, Do011622.1, Do013302.1, Do024184.1, Do026220.1, Do009948.1, Do016093.1, Do001052.1, Do016973.1, Do023727.1, Do025615.1, Do025142.1, Do013458.1, Do012153.1, Do014183.1, Do003250.1, Do005442.1, Do001286.1, Do017427.1,
Do011067.1, Do002889.1, Do001989.1, Do005491.1, Do027918.1, Do010533.1, Do014247.1, Do006618.1, Do000266.1, Do018717.1, Do001283.1, Do016970.1, Do018254.1, Do026740.1, Do014143.1, Do018594.1, Do004549.1, Do028084.1, Do011652.1, Do014665.1, Do016596.1, Do014641.1, Do019593.1, Do016207.1, Do025279.1,
Do029003.1, Do001273.1, Do005008.1, Do022495.1, Do023272.1, Do012432.1, Do000188.1, Do022820.1, Do010851.1, Do011463.1, Do020376.1, Do007858.1, Do010187.1, Do000034.1, Do012880.1, Do005827.1, Do010087.1, Do022073.1, Do016815.1, Do023927.1, Do010361.1, Do003419.1, Do017625.1, Do025630.1, Do001081.1,
Do022110.1, Do005767.1, Do015617.1, Do024690.1, Do008836.1, Do019002.1, Do009775.1, Do022458.1, Do020968.1, Do003330.1, Do017059.1, Do019541.1, Do000949.1, Do002440.1, Do009927.1, Do004631.1, Do026768.1, Do010264.1, Do009423.1, Do003734.1, Do001040.1, Do016180.1, Do029677.1, Do020439.1, Do007150.1,
Do010963.1, Do010539.1, Do003629.1, Do009128.1, Do006190.1, Do022502.1, Do014517.1, Do006576.1, Do000905.1, Do023050.1, Do020078.1, Do013230.1, Do003202.1, Do023671.1, Do001139.1, Do024548.1, Do007645.1, Do026097.1, Do000313.1, Do011930.1, Do017983.1, Do017551.1, Do004132.1, Do014148.1, Do016182.1,
Do028582.1, Do007879.1, Do006274.1, Do000610.1, Do014325.1, Do003031.1, Do009934.1, Do018295.1, Do008769.1, Do028983.1, Do000125.1, Do022905.1, Do025986.1, Do012408.1, Do023872.1, Do006017.1, Do027761.1, Do000814.1, Do007424.1, Do011320.1, Do020265.1, Do029760.1, Do006506.1, Do003528.1, Do008852.1,
Do021068.1, Do022595.1, Do024324.1, Do019587.1, Do026029.1, Do024520.1, Do004804.1, Do004074.1, Do012030.1, Do009379.1, Do026578.1, Do014012.1, Do028572.1, Do000434.1, Do008970.1, Do025676.1, Do029962.1, Do004926.1, Do019412.1, Do000798.1, Do012248.1, Do028158.1, Do006177.1, Do016382.1, Do005437.1,
Do001439.1, Do021202.1, Do001312.1, Do004472.1, Do002550.1, Do028551.1, Do023551.1, Do006358.1, Do029950.1, Do006809.1, Do012299.1, Do026210.1, Do005887.1, Do008685.1, Do022987.1, Do022332.1, Do000299.1, Do028700.1, Do000574.1, Do008958.1, Do026306.1, Do025956.1, Do019613.1, Do018031.1, Do019999.1,
Do020930.1, Do025599.1, Do008243.1, Do009376.1, Do013519.1, Do026645.1, Do013922.1, Do001190.1, Do011793.1, Do022770.1, Do024633.1, Do022895.1, Do006416.1, Do006872.1, Do011371.1, Do010776.1, Do013203.1, Do019034.1, Do010855.1, Do002139.1, Do014169.1, Do021864.1, Do017904.1, Do028718.1, Do009964.1,
Do016508.1, Do009677.1, Do011514.1, Do027971.1, Do005303.1, Do016987.1, Do026514.1, Do000898.1, Do029318.1, Do027445.1, Do005384.1, Do005182.1, Do001169.1, Do030114.1, Do008828.1, Do010566.1, Do018861.1, Do025898.1, Do004545.1, Do010411.1, Do002174.1, Do002916.1, Do007490.1, Do005995.1, Do027865.1,
Do025116.1, Do013310.1, Do005322.1, Do022134.1, Do007180.1, Do013300.1, Do012504.1, Do013454.1, Do021234.1, Do002797.1, Do023362.1, Do006648.1, Do015120.1, Do010834.1, Do000780.1, Do018611.1, Do022160.1, Do020409.1, Do004646.1, Do018680.1, Do019515.1, Do021972.1, Do020652.1, Do012014.1, Do005936.1,
Do022018.1, Do022715.1, Do024367.1, Do018052.1, Do001195.1, Do027168.1, Do003737.1, Do002553.1, Do002307.1, Do028549.1, Do008699.1, Do020751.1, Do002300.1, Do003121.1, Do005705.1, Do024144.1, Do009074.1, Do006923.1, Do021657.1, Do019680.1, Do014826.1, Do018406.1, Do022460.1, Do027438.1, Do005846.1,
Do012333.1, Do008328.1, Do011415.1, Do008573.1, Do012105.1, Do003460.1, Do024237.1, Do021839.1, Do017818.1, Do015040.1, Do007751.1, Do019267.1, Do016293.1, Do016997.1, Do010060.1, Do002617.1, Do018616.1, Do017574.1, Do007147.1, Do026314.1, Do019337.1, Do002559.1, Do011374.1, Do018130.1, Do028531.1,
Do029476.1, Do006934.1, Do029525.1, Do026746.1, Do003648.1, Do010622.1, Do021653.1, Do010197.1, Do016731.1, Do000352.1, Do009875.1, Do022771.1, Do003200.1, Do019311.1, Do005050.1, Do019476.1, Do011875.1, Do026948.1, Do003397.1, Do005945.1, Do007283.1, Do004782.1, Do015902.1, Do027841.1, Do013892.1,
Do008192.1, Do020688.1, Do028639.1, Do024991.1, Do001597.1, Do022340.1, Do020304.1, Do029577.1, Do002829.1, Do009769.1, Do008616.1, Do018868.1, Do028739.1, Do008701.1, Do021388.1, Do019450.1, Do015284.1, Do020987.1, Do028256.1, Do020775.1, Do000644.1, Do006695.1, Do023435.1, Do011936.1, Do000857.1,
Do018761.1, Do008219.1, Do023605.1, Do016252.1, Do022392.1, Do028118.1, Do007831.1, Do024041.1, Do007021.1, Do023151.1, Do002106.1, Do027213.1, Do021324.1, Do011163.1, Do022001.1, Do000510.1, Do001537.1, Do001676.1, Do018336.1, Do021133.1, Do013025.1, Do016946.1, Do019525.1, Do008682.1, Do018075.1,
Do003278.1, Do013740.1, Do014957.1, Do010512.1, Do002546.1, Do027370.1, Do025849.1, Do025489.1, Do011009.1, Do005545.1, Do013686.1, Do017180.1, Do023029.1, Do016556.1, Do005559.1, Do006418.1, Do010874.1, Do026420.1, Do001317.1, Do011295.1, Do017620.1, Do014476.1, Do021607.1, Do013760.1, Do012352.1,
Do029435.1, Do019915.1, Do012031.1, Do024045.1, Do001056.1, Do012224.1, Do002064.1, Do017165.1, Do013513.1, Do021141.1, Do022210.1, Do023996.1, Do019230.1, Do008814.1, Do017862.1, Do002960.1, Do009654.1, Do024853.1, Do030062.1, Do000307.1, Do009550.1, Do026963.1, Do020690.1, Do017462.1, Do029679.1,
Do017049.1, Do012474.1, Do007886.1, Do008339.1, Do015227.1, Do000021.1, Do014993.1, Do009366.1, Do014723.1, Do001692.1, Do022263.1, Do002051.1, Do015510.1, Do004690.1, Do007728.1, Do016011.1, Do011153.1, Do011529.1, Do012083.1, Do006729.1, Do007732.1, Do011585.1, Do024582.1, Do022985.1, Do028036.1,
Do029291.1, Do014081.1, Do006034.1, Do008221.1, Do009528.1, Do016346.1, Do027895.1, Do021553.1, Do011384.1, Do020417.1, Do029778.1, Do023447.1, Do002284.1, Do018288.1, Do016187.1, Do002086.1, Do028525.1, Do018497.1, Do003500.1, Do020784.1, Do010335.1, Do017442.1, Do017464.1, Do015943.1, Do013789.1,
Do009147.1, Do007105.1, Do005446.1, Do025325.1, Do007718.1, Do016779.1, Do010370.1, Do026182.1, Do000717.1, Do010614.1, Do018247.1, Do023853.1, Do013185.1, Do001241.1, Do023357.1, Do017944.1, Do023466.1, Do014515.1, Do019754.1, Do009039.1, Do001004.1, Do023533.1, Do018637.1, Do025017.1, Do020121.1,
Do014333.1, Do007639.1, Do001048.1, Do021997.1, Do005843.1, Do017783.1, Do023006.1, Do002425.1, Do029643.1, Do002404.1, Do003772.1, Do021966.1, Do009227.1, Do006523.1, Do029243.1, Do010545.1, Do013790.1, Do021728.1, Do008236.1, Do014138.1, Do013770.1, Do009620.1, Do002250.1, Do014973.1, Do001017.1,
Do015693.1, Do002683.1, Do009272.1, Do001899.1, Do013044.1, Do011278.1, Do010888.1, Do028238.1, Do012593.1, Do011234.1, Do001726.1, Do015776.1, Do004490.1, Do016799.1, Do018766.1, Do021592.1, Do013498.1, Do019588.1, Do004476.1, Do017857.1, Do001106.1, Do007855.1, Do014214.1, Do018571.1, Do003995.1,
Do000606.1, Do026050.1, Do025440.1, Do010494.1, Do014516.1, Do023718.1, Do011693.1, Do014614.1, Do001797.1, Do006249.1, Do024203.1, Do021613.1, Do021971.1, Do030080.1, Do000705.1, Do011498.1, Do008619.1, Do015225.1, Do017392.1, Do030033.1, Do004314.1, Do002927.1, Do016070.1, Do012532.1, Do023368.1,
Do021224.1, Do007034.1, Do023695.1, Do000954.1, Do001502.1, Do023399.1, Do011708.1, Do002904.1, Do008289.1, Do018773.1, Do017155.1, Do011142.1, Do018737.1, Do021504.1, Do012707.1, Do016027.1, Do005523.1, Do020216.1, Do014743.1, Do009915.1, Do018490.1, Do012844.1, Do029602.1, Do014576.1, Do001090.1,
Do018051.1, Do003670.1, Do016699.1, Do016857.1, Do002824.1, Do003408.1, Do001424.1, Do012924.1, Do005374.1, Do016147.1, Do000390.1, Do008789.1, Do014316.1, Do004761.1, Do008734.1, Do027580.1, Do022781.1, Do001538.1, Do029899.1, Do014861.1, Do023034.1, Do013119.1, Do029323.1, Do021745.1, Do025686.1,
Do029638.1, Do004124.1, Do027485.1, Do008265.1, Do000774.1, Do025299.1, Do017386.1, Do004785.1, Do020727.1, Do027938.1, Do000055.1, Do018702.1, Do001530.1, Do019214.1, Do012251.1, Do012061.1, Do009211.1, Do023568.1, Do017952.1, Do009731.1, Do010796.1, Do014541.1, Do023145.1, Do009120.1, Do017030.1,
Do014073.1, Do005886.1, Do008563.1, Do019457.1, Do006146.1, Do014670.1, Do000198.1, Do025222.1, Do006105.1, Do005726.1, Do021707.1, Do024445.1, Do016902.1, Do015395.1, Do011972.1, Do001089.1, Do023175.1, Do011776.1, Do015795.1, Do023907.1, Do024750.1, Do025060.1, Do022635.1, Do016186.1, Do005683.1,
Do020671.1, Do007976.1, Do010580.1, Do021587.1, Do000457.1, Do026402.1, Do001459.1, Do007354.1, Do024190.1, Do014643.1, Do026264.1, Do011350.1, Do001249.1, Do016157.1, Do000447.1, Do020615.1, Do024987.1, Do013903.1, Do003611.1, Do014334.1, Do005259.1, Do014855.1, Do007944.1, Do014719.1, Do009902.1,
Do001884.1, Do023142.1, Do021675.1, Do020998.1, Do009985.1, Do010202.1, Do001805.1, Do011359.1, Do001523.1, Do016599.1, Do017147.1, Do004803.1, Do007561.1, Do002668.1, Do017812.1, Do016934.1, Do002934.1, Do008728.1, Do027462.1, Do000474.1, Do024613.1, Do018004.1, Do026084.1, Do004058.1, Do001904.1,
Do022125.1, Do010523.1, Do006607.1, Do025186.1, Do023469.1, Do023126.1, Do018603.1, Do014967.1, Do000425.1, Do023069.1, Do007356.1, Do011104.1, Do004226.1, Do027726.1, Do021199.1, Do016829.1, Do005594.1, Do009992.1, Do012051.1, Do029189.1, Do014601.1, Do000611.1, Do005492.1, Do022597.1, Do010436.1,
Do025224.1, Do006693.1, Do006858.1, Do007007.1, Do010047.1, Do010733.1, Do010988.1, Do016342.1, Do013145.1, Do024617.1, Do017740.1, Do020134.1, Do013590.1, Do021458.1, Do001719.1, Do016873.1, Do006289.1, Do020639.1, Do018540.1, Do022468.1, Do013056.1, Do017797.1, Do019992.1, Do010384.1, Do020610.1,
Do018076.1, Do002972.1, Do007759.1, Do003453.1, Do027126.1, Do023314.1, Do009768.1, Do026545.1, Do010015.1, Do008876.1, Do020619.1, Do020676.1, Do001419.1, Do022817.1, Do025328.1, Do023772.1, Do018380.1, Do005654.1, Do005215.1, Do016496.1, Do021865.1, Do020474.1, Do017547.1, Do012269.1, Do007908.1,
Do025945.1, Do019285.1, Do020473.1, Do013447.1, Do017875.1, Do010497.1, Do005099.1, Do004141.1, Do028640.1, Do016227.1, Do002742.1, Do001801.1, Do020964.1, Do017315.1, Do016941.1, Do025546.1, Do024129.1, Do017589.1, Do003823.1, Do009590.1, Do029012.1, Do028755.1, Do025006.1, Do019084.1, Do004062.1,
Do028704.1, Do018095.1, Do028462.1, Do001219.1, Do012234.1, Do015644.1, Do011160.1, Do022858.1, Do022941.1, Do018260.1, Do015763.1, Do013451.1, Do000448.1, Do016895.1, Do008776.1, Do022918.1, Do019216.1, Do012653.1, Do003645.1, Do003413.1, Do016899.1, Do006081.1, Do023633.1, Do018032.1, Do007132.1,
Do011123.1, Do021139.1, Do005060.1, Do026610.1, Do014116.1, Do002140.1, Do011324.1, Do023025.1, Do009438.1, Do007882.1, Do006458.1, Do016562.1, Do002530.1, Do029855.1, Do002750.1, Do023150.1, Do017638.1, Do006500.1, Do017541.1, Do018339.1, Do002997.1, Do015293.1, Do014260.1, Do004363.1, Do004855.1,
Do003153.1, Do024695.1, Do021989.1, Do008472.1, Do013022.1, Do021626.1, Do029894.1, Do017156.1, Do016354.1, Do026984.1, Do009903.1, Do002155.1, Do005762.1, Do004243.1, Do026556.1, Do016876.1, Do010239.1, Do004873.1, Do028173.1, Do004220.1, Do009205.1, Do000897.1, Do013558.1, Do010678.1, Do028207.1,
Do022498.1, Do026207.1, Do002878.1, Do025523.1, Do022726.1, Do009703.1, Do012057.1, Do002413.1, Do000226.1, Do005428.1, Do007479.1, Do021408.1, Do016327.1, Do027676.1, Do013547.1, Do028091.1, Do023128.1, Do015234.1, Do001121.1, Do019273.1, Do000967.1, Do018647.1, Do003065.1, Do027700.1, Do021063.1,
Do021672.1, Do018557.1, Do012514.1, Do017801.1, Do023039.1, Do025533.1, Do019829.1, Do000348.1, Do021212.1, Do019050.1, Do004352.1, Do018015.1, Do012916.1, Do012786.1, Do009516.1, Do020937.1, Do029481.1, Do019403.1, Do010266.1, Do001784.1, Do018134.1, Do005460.1, Do026070.1, Do023444.1, Do000699.1,
Do029386.1, Do009378.1, Do016411.1, Do016956.1, Do019483.1, Do028456.1, Do006285.1, Do001246.1, Do003141.1, Do026883.1, Do026893.1, Do008938.1, Do027931.1, Do029358.1, Do004614.1, Do029222.1, Do024386.1, Do011612.1, Do011182.1, Do020009.1, Do020995.1, Do001921.1, Do028952.1, Do022306.1, Do017616.1,
Do028712.1, Do021442.1, Do023113.1, Do018695.1, Do011026.1, Do019276.1, Do011572.1, Do022496.1, Do013146.1, Do014080.1, Do023715.1, Do006142.1, Do007640.1, Do021379.1, Do009222.1, Do028756.1, Do019348.1, Do013655.1, Do020212.1, Do028250.1, Do020149.1, Do013189.1, Do018258.1, Do015700.1, Do017171.1,
Do011347.1, Do024627.1, Do008854.1, Do022863.1, Do000403.1, Do001707.1, Do009924.1, Do019498.1, Do021776.1, Do025211.1, Do002900.1, Do014571.1, Do029664.1, Do022723.1, Do026185.1, Do005685.1, Do008061.1, Do019324.1, Do007577.1, Do022051.1, Do007909.1, Do014977.1, Do017309.1, Do026690.1, Do018064.1,
Do007496.1, Do028813.1, Do018133.1, Do003609.1, Do022501.1, Do012719.1, Do026595.1, Do027884.1, Do023220.1, Do009581.1, Do017925.1, Do002839.1, Do016877.1, Do008527.1, Do010216.1, Do016866.1, Do007277.1, Do000058.1, Do000811.1, Do019795.1, Do014303.1, Do022087.1, Do005861.1, Do029045.1, Do005425.1,
Do010799.1, Do023481.1, Do019069.1, Do000887.1, Do028834.1, Do009293.1, Do002485.1, Do014568.1, Do015458.1, Do026021.1, Do007905.1, Do002676.1, Do014339.1, Do028426.1, Do028299.1, Do007897.1, Do022692.1, Do014372.1, Do016509.1, Do003295.1, Do021435.1, Do018273.1, Do021511.1, Do022082.1, Do006196.1,
Do024258.1, Do001799.1, Do016028.1, Do023752.1, Do025114.1, Do025850.1, Do018402.1, Do000438.1, Do001321.1, Do009576.1, Do019986.1, Do018092.1, Do021829.1, Do016350.1, Do008951.1, Do002080.1, Do022145.1, Do008709.1, Do009121.1, Do001411.1, Do027817.1, Do030087.1, Do008082.1, Do001374.1, Do012365.1,
Do021182.1, Do012759.1, Do002105.1, Do018469.1, Do017771.1, Do022766.1, Do011690.1, Do012586.1, Do002873.1, Do019044.1, Do017302.1, Do006212.1, Do014104.1, Do011303.1, Do009118.1, Do018227.1, Do003759.1, Do016887.1, Do022304.1, Do013759.1, Do006696.1, Do022868.1, Do002543.1, Do029752.1, Do013281.1,
Do020947.1, Do020062.1, Do020786.1, Do020817.1, Do016712.1, Do008423.1, Do013757.1, Do017377.1, Do013577.1, Do017206.1, Do008327.1, Do018104.1, Do014045.1, Do007328.1, Do028926.1, Do024854.1, Do016838.1, Do027966.1, Do014841.1, Do021209.1, Do016809.1, Do020353.1, Do023336.1, Do013339.1, Do006726.1,
Do020222.1, Do005543.1, Do025147.1, Do027731.1, Do010625.1, Do019964.1, Do023661.1, Do011279.1, Do002697.1, Do023708.1, Do029175.1, Do017860.1, Do004207.1, Do022104.1, Do005592.1, Do008300.1, Do013994.1, Do023425.1, Do021016.1, Do012194.1, Do013572.1, Do020729.1, Do022931.1, Do001244.1, Do023490.1,
Do012326.1, Do015212.1, Do003505.1, Do027013.1, Do022965.1, Do001355.1, Do002279.1, Do017154.1, Do006092.1, Do003340.1, Do016255.1, Do005000.1, Do012382.1, Do009296.1, Do016202.1, Do020122.1, Do027575.1, Do004340.1, Do011377.1, Do028501.1, Do012202.1, Do006470.1, Do005483.1, Do013944.1, Do012132.1,
Do001869.1, Do009246.1, Do020359.1, Do019404.1, Do019662.1, Do027780.1, Do017243.1, Do027985.1, Do009474.1, Do007918.1, Do020348.1, Do017394.1, Do007198.1, Do019347.1, Do027795.1, Do008990.1, Do000634.1, Do006451.1, Do006164.1, Do005677.1, Do009540.1, Do028750.1, Do022638.1, Do018107.1, Do021506.1,
Do015772.1, Do011885.1, Do024568.1, Do020984.1, Do018529.1, Do025243.1, Do011025.1, Do012923.1, Do006560.1, Do025303.1, Do003051.1, Do025587.1, Do018922.1, Do015381.1, Do012295.1, Do008995.1, Do001827.1, Do004428.1, Do021683.1, Do012810.1, Do018720.1, Do022562.1, Do026247.1, Do006112.1, Do015896.1,
Do026422.1, Do013193.1, Do008850.1, Do019713.1, Do014426.1, Do000006.1, Do016369.1, Do019274.1, Do012448.1, Do021237.1, Do001825.1, Do009482.1, Do005325.1, Do005760.1, Do016231.1, Do026202.1, Do020462.1, Do026069.1, Do025331.1, Do015304.1, Do011103.1, Do006557.1, Do023803.1, Do010621.1, Do018214.1,
Do010261.1, Do017094.1, Do005646.1, Do005951.1, Do030126.1, Do029345.1, Do023765.1, Do003402.1, Do016143.1, Do010157.1, Do028730.1, Do004676.1, Do009669.1, Do017881.1, Do011574.1, Do026493.1, Do003128.1, Do003927.1, Do001239.1, Do009836.1, Do028182.1, Do019828.1, Do003206.1, Do015964.1, Do015279.1,
Do005102.1, Do023658.1, Do026859.1, Do010443.1, Do002642.1, Do006667.1, Do002343.1, Do022876.1, Do013900.1, Do027431.1, Do016798.1, Do024109.1, Do008335.1, Do007959.1, Do016000.1, Do022725.1, Do011621.1, Do000326.1, Do016068.1, Do009688.1, Do024148.1, Do017098.1, Do021093.1, Do021438.1, Do026249.1,
Do008598.1, Do000050.1, Do019033.1, Do019439.1, Do003259.1, Do011834.1, Do015394.1, Do010607.1, Do004870.1, Do008085.1, Do023861.1, Do006932.1, Do024968.1, Do008449.1, Do019272.1, Do029937.1, Do010349.1, Do006120.1, Do010174.1, Do012927.1, Do009665.1, Do021824.1, Do001311.1, Do011054.1, Do027564.1,
Do014150.1, Do015096.1, Do005947.1, Do002593.1, Do025330.1, Do025751.1, Do019473.1, Do025610.1, Do012655.1, Do021052.1, Do018097.1, Do027977.1, Do028800.1, Do018182.1, Do002805.1, Do004770.1, Do006397.1, Do005888.1, Do007591.1, Do010802.1, Do028267.1, Do002560.1, Do003717.1, Do016793.1, Do012845.1,
Do015834.1, Do016784.1, Do025579.1, Do029657.1, Do010632.1, Do028407.1, Do000295.1, Do010199.1, Do007325.1, Do015104.1, Do016831.1, Do029403.1, Do007397.1, Do022298.1, Do025663.1, Do017552.1, Do011213.1, Do025693.1, Do014598.1, Do000547.1, Do018143.1, Do010813.1, Do012487.1, Do021646.1, Do008151.1,
Do019817.1, Do013556.1, Do024851.1, Do008135.1, Do026710.1, Do011560.1, Do009269.1, Do023852.1, Do013214.1, Do010278.1, Do007966.1, Do019114.1, Do006343.1, Do014527.1, Do028626.1, Do028489.1, Do027801.1, Do007135.1, Do016911.1, Do025426.1, Do002237.1, Do016500.1, Do025782.1, Do004794.1, Do022675.1,
Do015844.1, Do005709.1, Do014810.1, Do029152.1, Do007024.1, Do015688.1, Do003395.1, Do014194.1, Do003635.1, Do009354.1, Do002906.1, Do014857.1, Do006520.1, Do007998.1, Do014326.1, Do000824.1, Do014689.1, Do029301.1, Do013637.1, Do011772.1, Do023762.1, Do029043.1, Do027417.1, Do026570.1, Do027844.1,
Do024858.1, Do015786.1, Do018918.1, Do027160.1, Do009280.1, Do000281.1, Do021496.1, Do010131.1, Do003624.1, Do013527.1, Do010200.1, Do004576.1, Do016705.1, Do020524.1, Do027111.1, Do025687.1, Do023421.1, Do015857.1, Do001534.1, Do015264.1, Do027410.1, Do030050.1, Do005671.1, Do003950.1, Do012692.1,
Do028909.1, Do002218.1, Do015768.1, Do023087.1, Do027063.1, Do016323.1, Do002828.1, Do004934.1, Do021700.1, Do019965.1, Do003716.1, Do003722.1, Do003963.1
